EMBL GEMs Fortiea contorta PCC 7126: Anaplerotic Reactions
Organism: Fortiea contorta PCC 7126
4 reactions and 4 genes.
The model file names no subsystems; reactions are grouped by the subsystem or pathway that their identifiers have in BiGG, VMH, KEGG or MetaCyc, so a group may be only a fragment of its pathway.

reaction | equation | compartment | EC | gene rule | PMID
Malic enzyme (NADP) | L-Malate + Nicotinamide adenine dinucleotide phosphate => CO2 + Nicotinamide adenine dinucleotide phosphate - reduced + Pyruvate | cytosol | 1.1.1.40 | WP_017653235.1 | -
Inorganic diphosphatase | H2O + Diphosphate => H+ + 2 Phosphate | cytosol | 3.6.1.1 | WP_017653173.1 or WP_017654216.1 | -
Inorganic triphosphatase | H2O + Inorganic triphosphate => H+ + Phosphate + Diphosphate | cytosol | 3.6.1.25 | WP_017654216.1 | -
Phosphoenolpyruvate carboxylase | CO2 + H2O + Phosphoenolpyruvate => H+ + Oxaloacetate + Phosphate | cytosol | 4.1.1.31 | WP_017651256.1 | -

Genes: WP_017653235.1, WP_017653173.1, WP_017654216.1, WP_017651256.1